Pseudomonas sp. Z003-0.4C(8344-21)

Carbohydrate-active enzymes of this genome, by CAZy family (locus or protein name [GenBank protein]).
Taxonomy ID: 1855380
Lineage: cellular organisms; Bacteria; Pseudomonadati; Pseudomonadota; Gammaproteobacteria; Pseudomonadales; Pseudomonadaceae; Pseudomonas; unclassified Pseudomonas
Glycoside Hydrolases (GH) in 35 proteins; GlycosylTransferases (GT) in 51 proteins; Polysaccharide Lyases (PL) in 3 proteins; Carbohydrate Esterases (CE) in 4 proteins; Auxiliary Activitys (AA) in 1 proteins; Carbohydrate-Binding Modules (CBM) in 8 proteins

GH1 (1): SAMN05216496_3022 [SDT00880.1]
GH3 (2): SAMN05216496_2195 [SDS69855.1]; SAMN05216496_4570 [SDT43253.1]
GH13 (6): SAMN05216496_2943 [SDS98030.1]; SAMN05216496_3488 [SDT17092.1]; SAMN05216496_2956 [SDS98504.1]; SAMN05216496_3489 [SDT17127.1]; SAMN05216496_2945 [SDS98081.1]; SAMN05216496_1437 [SDS37435.1]
GH15 (1): SAMN05216496_4030 [SDT31262.1]
GH16 (1): SAMN05216496_3147 [SDT05370.1]
GH17 (1): SAMN05216496_4285 [SDT36959.1]
GH17+GT2 (1): SAMN05216496_4782 [SDT47401.1]
GH19 (2): SAMN05216496_4691 [SDT45731.1]; SAMN05216496_0371 [SDR92173.1]
GH23 (3): SAMN05216496_2182 [SDS69328.1]; SAMN05216496_4877 [SDT48957.1]; SAMN05216496_2011 [SDS62215.1]
GH23+CBM50+CBM50 (1): SAMN05216496_3670 [SDT22462.1]
GH50 (1): SAMN05216496_4635 [SDT44650.1]
GH73 (1): SAMN05216496_4385 [SDT39209.1]
GH77 (1): SAMN05216496_2957 [SDS98542.1]
GH102 (1): SAMN05216496_0675 [SDS05109.1]
GH103 (2): SAMN05216496_1051 [SDS20883.1]; SAMN05216496_1044 [SDS20565.1]
GH186 (2): SAMN05216496_5525 [SDT58775.1]; SAMN05216496_4838 [SDT48351.1]
GHnc (4): SAMN05216496_2221 [SDS70909.1]; SAMN05216496_3210 [SDT07616.1]; SAMN05216496_1897 [SDS57255.1]; SAMN05216496_1045 [SDS20599.1]
GT2 (14): SAMN05216496_4373 [SDT38947.1]; SAMN05216496_1983 [SDS60994.1]; SAMN05216496_5524 [SDT58757.1]; SAMN05216496_5465 [SDT57861.1]; SAMN05216496_3891 [SDT28219.1]; SAMN05216496_5423 [SDT57230.1]; SAMN05216496_2950 [SDS98278.1]; SAMN05216496_4921 [SDT49650.1]; SAMN05216496_3892 [SDT28243.1]; SAMN05216496_2705 [SDS89312.1]; SAMN05216496_0043 [SDR79307.1]; SAMN05216496_4516 [SDT42054.1]; SAMN05216496_0053 [SDR79672.1]; SAMN05216496_3150 [SDT05473.1]
GT2+GT2+GT4 (1): SAMN05216496_4382 [SDT39143.1]
GT4 (13): SAMN05216496_3889 [SDT28169.1]; SAMN05216496_2224 [SDS71047.1]; SAMN05216496_5429 [SDT57329.1]; SAMN05216496_4991 [SDT50746.1]; SAMN05216496_0258 [SDR87510.1]; SAMN05216496_1597 [SDS44402.1]; SAMN05216496_3020 [SDT00824.1]; SAMN05216496_3152 [SDT05573.1]; SAMN05216496_3153 [SDT05592.1]; SAMN05216496_0257 [SDR87476.1]; SAMN05216496_0266 [SDR87836.1]; SAMN05216496_0259 [SDR87554.1]; SAMN05216496_0265 [SDR87800.1]
GT5 (1): SAMN05216496_2959 [SDS98626.1]
GT9 (2): SAMN05216496_5430 [SDT57339.1]; SAMN05216496_5431 [SDT57355.1]
GT19 (1): SAMN05216496_4757 [SDT46977.1]
GT26 (1): SAMN05216496_3154 [SDT05630.1]
GT28 (1): SAMN05216496_1351 [SDS33671.1]
GT30 (1): SAMN05216496_5408 [SDT57015.1]
GT35 (1): SAMN05216496_5551 [SDT59138.1]
GT44 (1): SAMN05216496_5280 [SDT55042.1]
GT51 (3): SAMN05216496_0614 [SDS02584.1]; SAMN05216496_1226 [SDS28388.1]; SAMN05216496_5496 [SDT58340.1]
GT99+GT2+GT2 (1): SAMN05216496_1990 [SDS61249.1]
GT104 (1): SAMN05216496_2066 [SDS64582.1]
GT119 (2): SAMN05216496_1350 [SDS33631.1]; SAMN05216496_1043 [SDS20524.1]
GT121 (1): SAMN05216496_3890 [SDT28190.1]
GTnc (3): SAMN05216496_4368 [SDT38841.1]; SAMN05216496_0048 [SDR79486.1]; SAMN05216496_3200 [SDT07247.1]
PL5 (1): SAMN05216496_4927 [SDT49754.1]
PL7 (2): SAMN05216496_2757 [SDS91305.1]; SAMN05216496_0693 [SDS05903.1]
CE4 (1): SAMN05216496_4177 [SDT34628.1]
CE4+GH153 (1): SAMN05216496_0054 [SDR79724.1]
CE9 (1): SAMN05216496_4870 [SDT48841.1]
CE11 (1): SAMN05216496_1357 [SDS33943.1]
AA10 (1): SAMN05216496_2591 [SDS85026.1]
CBM48+GH13 (3): SAMN05216496_2946 [SDS98142.1]; SAMN05216496_2954 [SDS98430.1]; SAMN05216496_2958 [SDS98581.1]
CBM50 (4): SAMN05216496_4740 [SDT46662.1]; SAMN05216496_0198 [SDR84919.1]; SAMN05216496_5372 [SDT56451.1]; SAMN05216496_5636 [SDT60396.1]